Organism: Defluviicoccus vanus. Proteins placed by automatic annotation (unreviewed entries).

Sub-pathway: UDP-N-acetyl-alpha-D-glucosamine from N-acetyl-alpha-D-glucosamine 1-phosphate
Step 1 of 1: UDP-N-acetylglucosamine diphosphorylase (EC 2.7.7.23); glucosamine-1-phosphate N-acetyltransferase (EC 2.3.1.157). Genes: glmU (HQ394_03525, A0A7H1MYS3)
  N-acetyl-alpha-D-glucosamine 1-phosphate + UTP + H(+) = UDP-N-acetyl-alpha-D-glucosamine + diphosphate [RHEA:13509]
  alpha-D-glucosamine 1-phosphate + acetyl-CoA = N-acetyl-alpha-D-glucosamine 1-phosphate + CoA + H(+) [RHEA:13725]

Pathway: UDP-N-acetyl-alpha-D-glucosamine biosynthesis (nucleotide-sugar biosynthesis) in Defluviicoccus vanus.
